One subsystem of EMBL GEMs Geobacter uraniireducens Rf4, a genome-scale metabolic model of Geobacter uraniireducens Rf4: 5 reactions and 1 gene.
The model file names no subsystems; reactions are grouped by the subsystem or pathway that their identifiers have in BiGG, VMH, KEGG or MetaCyc, so a group may be only a fragment of its pathway.

reaction | equation | compartment | EC | gene rule | PMID
4 hydroxybenzoate NADPHoxygen oxidoreductase  3 hydroxylating | 4-Hydroxybenzoate + H+ + NADPH + O2 => H2O + NADP+ + 3,4-Dihydroxybenzoate | cytosol | 1.14.13.33 | - | -
Protocatechuate 3 4 dioxygenase | O2 + 3,4-Dihydroxybenzoate => 2 H+ + Cis,cis-Butadiene-1,2,4-tricarboxylate | cytosol | 1.13.11.3 | - | -
MUCCY kt | H+ + Cis,cis-Butadiene-1,2,4-tricarboxylate => 4-Carboxymuconolactone | cytosol | 5.5.1.2 | - | -
4CMLCL kt | H+ + 4-Carboxymuconolactone => CO2 + 5-Oxo-4,5-dihydrofuran-2-acetate | cytosol | 4.1.1.44 | - | -
3-oxoadipate enol-lactone hydrolase | H2O + 5-Oxo-4,5-dihydrofuran-2-acetate => H+ + 3-Oxoadipate | cytosol | 3.1.1.24 | WP_011937509.1 | -

Subsystem: Aromatic Compounds Degradation, B Ketoadipate pathway